# Cellular respiration > oxidative phosphorylation > alternative NAD(P)H dehydrogenase activities > alternative oxidase (AOx)

Organism: Gossypium hirsutum
Source: MapMan bin assignment (PLAZA 5.0)

Genes assigned to this bin (8):
Gohir.A03G174000, Gohir.A03G174100, Gohir.A04G113700, Gohir.A12G275400, Gohir.D02G197200, Gohir.D02G197300, Gohir.D04G155000, Gohir.D12G276100

Identifier: 2.4.2.2
Parent bin: Cellular respiration > oxidative phosphorylation > alternative NAD(P)H dehydrogenase activities
